Polypeptide chain elongation in Pseudoclavibacter terrae

Class: Protein biosynthesis. Proteins placed by automatic annotation (unreviewed entries).

Other members. Genes: efp (F8O03_08715, A0A7J5B389)
